Novobiocin biosynthesis - Citrobacter farmeri
KEGG pathway cfar00401
Organism: Citrobacter farmeri (Prokaryotes > Bacteria > Enterobacteria > Citrobacter)
Derived from the reference map by orthology, which does not show that the pathway is active here.
Class: Metabolism > Biosynthesis of other secondary metabolites

Reactions
  L-Tyrosine <=> 3-(4-Hydroxyphenyl)pyruvate. L-Tyrosine + 2-Oxoglutarate <=> 3-(4-Hydroxyphenyl)pyruvate + L-Glutamate (R00734, EC 2.6.1.1, 2.6.1.57, 2.6.1.9). Catalysed by aspartate aminotransferase: CI104_09135; histidinol-phosphate aminotransferase: CI104_16355; aromatic-amino-acid transaminase: CI104_23330.
  Prephenate => 3-(4-Hydroxyphenyl)pyruvate. Prephenate + NAD+ <=> 3-(4-Hydroxyphenyl)pyruvate + CO2 + NADH + H+ (R01728, EC 1.3.1.12). Catalysed by chorismate mutase / prephenate dehydrogenase: tyrA (CI104_18975).
